Organism: Marchantia polymorpha
Source: MapMan bin assignment (PLAZA 5.0)

Subgroup 1 (5):
Mapoly0148s0018, Mapoly0082s0047, Mapoly0028s0069, Mapoly0028s0070, Mapoly0028s0067

Subgroup 2 (1):
Mapoly0124s0022

Subgroup 3 (1):
Mapoly0046s0024

Plant-specific (2):
Mapoly0010s0070, Mapoly0058s0100

MapMan bin: Protein homeostasis > ubiquitin-proteasome system > ubiquitin-fold protein conjugation > ubiquitin conjugation (ubiquitylation) > ubiquitin-ligase E3 activities > RBR-type E3 ligase activities
Identifier: 19.2.2.1.4.4
Parent bin: Protein homeostasis > ubiquitin-proteasome system > ubiquitin-fold protein conjugation > ubiquitin conjugation (ubiquitylation) > ubiquitin-ligase E3 activities
Child terms with annotated genes: Protein homeostasis > ubiquitin-proteasome system > ubiquitin-fold protein conjugation > ubiquitin conjugation (ubiquitylation) > ubiquitin-ligase E3 activities > RBR-type E3 ligase activities > E3 ubiquitin ligase (RBR-Ariadne) (5); Protein homeostasis > ubiquitin-proteasome system > ubiquitin-fold protein conjugation > ubiquitin conjugation (ubiquitylation) > ubiquitin-ligase E3 activities > RBR-type E3 ligase activities > E3 ubiquitin ligase (ARA54) (1); Protein homeostasis > ubiquitin-proteasome system > ubiquitin-fold protein conjugation > ubiquitin conjugation (ubiquitylation) > ubiquitin-ligase E3 activities > RBR-type E3 ligase activities > E3 ubiquitin ligase (RBR-Helicase) (1); Protein homeostasis > ubiquitin-proteasome system > ubiquitin-fold protein conjugation > ubiquitin conjugation (ubiquitylation) > ubiquitin-ligase E3 activities > RBR-type E3 ligase activities > plant-specific E3 ubiquitin ligase (RSL/RFA) (2)
